EMBL GEMs Vibrio tasmaniensis LGP32: PHAs Metabolism
Organism: Vibrio tasmaniensis LGP32
14 reactions and 1 gene.
The model file names no subsystems; reactions are grouped by the subsystem or pathway that their identifiers have in BiGG, VMH, KEGG or MetaCyc, so a group may be only a fragment of its pathway.

- CoA + C10:0-Medium-chain length Polyhydroxyalkanoate. => (R)-Hydroxydecanoyl-CoA + Medium-chain length Polyhydroxyalkanoate growing. in the cytosol. DPHAPC100, no gene assigned.
- (R)-Hydroxydecanoyl-CoA + Medium-chain length Polyhydroxyalkanoate growing. => CoA + C10:0-Medium-chain length Polyhydroxyalkanoate. in the cytosol. PHAPC100, encoded by WP_012600515.1.
- (R)-3-Hydroxydodecanoyl-CoA + Medium-chain length Polyhydroxyalkanoate growing. => CoA + C12:0-Medium-chain length Polyhydroxyalkanoate. in the cytosol. PHAPC120, encoded by WP_012600515.1.
- CoA + C12:0-Medium-chain length Polyhydroxyalkanoate. => (R)-3-Hydroxydodecanoyl-CoA + Medium-chain length Polyhydroxyalkanoate growing. in the cytosol. DPHAPC120, no gene assigned.
- (R)-Hydroxydodecanoyl-5-en-CoA + Medium-chain length Polyhydroxyalkanoate growing. => CoA + C12:1-Medium-chain length Polyhydroxyalkanoate. in the cytosol. PHAPC121, encoded by WP_012600515.1.
- CoA + C12:1-Medium-chain length Polyhydroxyalkanoate. => (R)-Hydroxydodecanoyl-5-en-CoA + Medium-chain length Polyhydroxyalkanoate growing. in the cytosol. DPHAPC121, no gene assigned.
- (R)-3-hydroxytetradecanoyl-coa + Medium-chain length Polyhydroxyalkanoate growing. => CoA + C14:0-Medium-chain length Polyhydroxyalkanoate. in the cytosol. PHAPC140, encoded by WP_012600515.1.
- CoA + C14:0-Medium-chain length Polyhydroxyalkanoate. => (R)-3-hydroxytetradecanoyl-coa + Medium-chain length Polyhydroxyalkanoate growing. in the cytosol. DPHAPC140, no gene assigned.
- (R)-3-hydroxy-cis-myristol-7-eoyl-CoA + Medium-chain length Polyhydroxyalkanoate growing. => CoA + C14:1-Medium-chain length Polyhydroxyalkanoate. in the cytosol. PHAPC141, encoded by WP_012600515.1.
- CoA + C14:1-Medium-chain length Polyhydroxyalkanoate. => (R)-3-hydroxy-cis-myristol-7-eoyl-CoA + Medium-chain length Polyhydroxyalkanoate growing. in the cytosol. DPHAPC141, no gene assigned.
- (R)-Hydroxyhexanoyl-CoA + Medium-chain length Polyhydroxyalkanoate growing. => CoA + C6:0-Medium-chain length Polyhydroxyalkanoate in the cytosol. PHAPC60, encoded by WP_012600515.1.
- CoA + C6:0-Medium-chain length Polyhydroxyalkanoate => (R)-Hydroxyhexanoyl-CoA + Medium-chain length Polyhydroxyalkanoate growing. in the cytosol. DPHAPC60, no gene assigned.
- (R)-Hydroxyoctanoyl-CoA + Medium-chain length Polyhydroxyalkanoate growing. => CoA + C8:0-Medium-chain length Polyhydroxyalkanoate. in the cytosol. PHAPC80, encoded by WP_012600515.1.
- CoA + C8:0-Medium-chain length Polyhydroxyalkanoate. => (R)-Hydroxyoctanoyl-CoA + Medium-chain length Polyhydroxyalkanoate growing. in the cytosol. DPHAPC80, no gene assigned.